Protein modification > lipidation > glycophosphatidylinositol (GPI) anchor addition > GPI pre-assembly > phosphodiesterase (PIG-O)
Spirodela polyrhiza, MapMan bin assignment (MapMan store resource 545)

Identifier: 18.3.4.1.8
Parent bin: Protein modification > lipidation > glycophosphatidylinositol (GPI) anchor addition > GPI pre-assembly

Genes assigned to this bin (1):
- spipo27g0006400
